Chlorella Ohadii GEM (fayazsoleymani/c_ohadii_GEM): starch synthesis
Organism: Chlorella ohadii
5 reactions and 4 genes.

reaction | equation | compartment | EC | gene rule | PMID
starch synthase | ADP-alpha-D-glucose + H2O -> Amylose, X+1 glucose units + H+ + ADP | chloroplast | - | - | -
starch synthase | ADP-alpha-D-glucose + Amylose, X+1 glucose units -> Amylose, X+2 glucose units + H+ + ADP | chloroplast | - | - | -
amylose isomerase | Amylose, X+2 glucose units -> Starch | chloroplast | 2.4.1.18 | KAI7838933.1 and KAI7838934.1 and KAI7843062.1 and KAI7843063.1 | -
starch synthase_cytoplasm | H2O + ADP-alpha-D-glucose -> H+ + ADP + Amylose, X+1 glucose units | cytoplasm | - | - | -
starch synthase_cytoplasm | ADP-alpha-D-glucose + Amylose, X+1 glucose units -> H+ + ADP + Amylose, X+2 glucose units | cytoplasm | - | - | -